glutathione-glutaredoxin redox reactions

Organism: Oryza glaberrima
Source: OglaberrimaCyc enzyme list, placed on PMN pathways by enzyme name (computationally predicted pathway/genome database)

Steps:
1. 2 glutathione + an oxidized glutaredoxin => glutathione disulfide + a reduced glutaredoxin (EC 1.8.4; PRODISULFREDUCT-A-RXN; spontaneous)
2. a protein with a disulfide bond + a reduced glutaredoxin => a protein with reduced L-cysteine residues + an oxidized glutaredoxin (EC 1.8.4; RXN0-7271)
   enzyme: glutaredoxin, encoded by ORGLA12G0128300, ORGLA03G0379900, ORGLA02G0001400, ORGLA05G0223100, ORGLA01G0211800

Genes (5): ORGLA12G0128300, ORGLA03G0379900, ORGLA02G0001400, ORGLA05G0223100, ORGLA01G0211800

Identifier: GLUT-REDOX-PWY
Pathway class: Reductant Biosynthesis
Evidence in the reference record: experimental

Summary (from the reference record of this pathway):
General background Thiols play several major roles in the cell; they help maintain the redox balance, keep a reduced environment, fight reactive oxygen and nitrogen species, and they are involved in the detoxification of many other toxins and stress-inducing factors (see glutathione-mediated detoxification ). In most organisms, the major thiol is the tripeptide glutathione (γ-Glu-Cys-Gly, known as GSH). Most of the glutathione pool is kept in its reduced form. For example, in E. coli, the ratio of reduced to oxidized glutathione is 200:1[PMID 11544348]. The functionality of GSH largely depends on its being in a reduced form. About this pathway Oxidative damage to proteins often results in the formation of mixed disulfides within the polypetides. A primary defense against this damage is mediated by the action of GSH-dependent thiol-disulfide oxidoreductases, also called thioltransferases and best known as glutaredoxins (Grx). These proteins reduce the protein disulfide groups back to their native form [PMID 9571241]. Functional glutaredoxins have been identified in poplar. In vitro assays have confirmed the ability of at least one poplar Grx to can transfer electrons to selected enzymes [PMID 12626113] and GSH and glutathione reductase are added to these reactions to maintain a pool of reduced glutaredoxin [PMID 14675753]. The glutaredoxins, which are oxidized during this process, are reduced back to active form with electrons that are donated by reduced GSH molecules. In this reaction, two molecules of the reduced form GSH are oxidized, condensing into the single molecule glutathione disulfide. The disulfide is reduced back into two individual GSH molecules by the action of the enzyme glutathione reductase. Protein structure determination experiments provide evidence that poplar Grx binds to GSH [PMID 12777768, 17460036]. Another redox cycle involving glutathione, which is found in eukaryotic organisms, is described in glutathione-peroxide redox reactions.
